Organism: Solitalea canadensis DSM 3403. Proteins placed by automatic annotation (unreviewed entries).

Member: tRNA (guanine(46)-N(7))-methyltransferase (EC 2.1.1.33). Genes: trmB (Solca_4164, H8KL71)
  guanosine(46) in tRNA + S-adenosyl-L-methionine = N(7)-methylguanosine(46) in tRNA + S-adenosyl-L-homocysteine [RHEA:42708]

Pathway: N(7)-methylguanine-tRNA biosynthesis (trna modification) in Solitalea canadensis DSM 3403.
